Chorismate biosynthesis in Paenochrobactrum gallinarii

Class: Metabolic intermediate biosynthesis. Proteins placed by automatic annotation (unreviewed entries).

Sub-pathway: chorismate from D-erythrose 4-phosphate and phosphoenolpyruvate
Step 2 of 7: 3-dehydroquinate synthase (EC 4.2.3.4). Genes: aroB (FHS77_001358, A0A841LWE6)
  7-phospho-2-dehydro-3-deoxy-D-arabino-heptonate = 3-dehydroquinate + phosphate [RHEA:21968]
Step 3 of 7: 3-dehydroquinate dehydratase (EC 4.2.1.10). Genes: aroQ (FHS77_000689, A0A841LQ23)
  3-dehydroquinate = 3-dehydroshikimate + H2O [RHEA:21096]
Step 4 of 7: shikimate dehydrogenase (NADP(+)) (EC 1.1.1.25). Genes: aroE (FHS77_001332, A0A841M393), FHS77_003112 (A0A841MAH9)
  shikimate + NADP(+) = 3-dehydroshikimate + NADPH + H(+) [RHEA:17737]
Step 5 of 7: shikimate kinase (EC 2.7.1.71). Genes: aroK (FHS77_001357, A0A841LU55)
  shikimate + ATP = 3-phosphoshikimate + ADP + H(+) [RHEA:13121]
Step 6 of 7: 3-phosphoshikimate 1-carboxyvinyltransferase (EC 2.5.1.19). Genes: aroA (FHS77_001210, A0A841LYH2)
  3-phosphoshikimate + phosphoenolpyruvate = 5-O-(1-carboxyvinyl)-3-phosphoshikimate + phosphate [RHEA:21256]
Step 7 of 7: chorismate synthase (EC 4.2.3.5). Genes: aroC (FHS77_002362, A0A841LWU1)
  5-O-(1-carboxyvinyl)-3-phosphoshikimate = chorismate + phosphate [RHEA:21020]
